One subsystem of AGORA2 Bifidobacterium adolescentis ERR2230153, a genome-scale metabolic model of Bifidobacterium adolescentis ERR2230153, version 2.01: 18 reactions and 15 genes.

reaction | equation | compartment | EC | gene rule | PMID
6-phospho-beta-glucosidase | H2O + Salicin 6-phosphate => 2-(Hydroxymethyl)phenol + D-Glucose 6-phosphate | cytosol | 3.2.1.86 | - | -
alpha-D-Glucose 6-phosphate ketol-isomerase | D-Glucose 6-phosphate <=> beta-D-glucose 6-phosphate | cytosol | 5.3.1.9 | ERR2230153.contigs.RAST.CDS.995 | -
beta-D-Glucose 6-phosphate ketol-isomerase | beta-D-glucose 6-phosphate <=> D-Fructose 6-phosphate | cytosol | 5.3.1.9 | ERR2230153.contigs.RAST.CDS.995 | -
Phosphofructokinase | ATP + D-Fructose 6-phosphate => ADP + D-Fructose 1,6-bisphosphate + H+ | cytosol | 2.7.1.11 | - | -
Fructose-Bisphosphate Aldolase | D-Fructose 1,6-bisphosphate <=> Dihydroxyacetone phosphate + Glyceraldehyde 3-phosphate | cytosol | 4.1.2.13 | ERR2230153.contigs.RAST.CDS.464 | -
Triose-Phosphate Isomerase | Dihydroxyacetone phosphate <=> Glyceraldehyde 3-phosphate | cytosol | 5.3.1.1 | ERR2230153.contigs.RAST.CDS.1652 | -
Glyceraldehyde-3-Phosphate Dehydrogenase | Glyceraldehyde 3-phosphate + NAD+ + phosphate <=> 3-Phospho-D-glyceroyl phosphate + H+ + NADH | cytosol | 1.2.1.12, 1.2.1.59 | ERR2230153.contigs.RAST.CDS.854 | -
Phosphoglycerate Kinase | 3-Phospho-D-glycerate + ATP <=> 3-Phospho-D-glyceroyl phosphate + ADP | cytosol | 2.7.2.3 | ERR2230153.contigs.RAST.CDS.1653 | -
Glucose-6-Phosphate Isomerase | D-Glucose 6-phosphate <=> D-Fructose 6-phosphate | cytosol | 5.3.1.9 | ERR2230153.contigs.RAST.CDS.995 | -
Phosphoglucomutase | D-Glucose 1-phosphate <=> D-Glucose 6-phosphate | cytosol | 5.4.2.2, 5.4.2.5, 5.4.2.8 | ERR2230153.contigs.RAST.CDS.1123 or ERR2230153.contigs.RAST.CDS.1471 | -
alcohol dehydrogenase (ethanol) | Ethanol + NAD+ <=> Acetaldehyde + H+ + NADH | cytosol | 1.1.1.1, 1.1.1.71 | ERR2230153.contigs.RAST.CDS.218 or ERR2230153.contigs.RAST.CDS.1077 | -
Enolase | D-Glycerate 2-phosphate <=> H2O + Phosphoenolpyruvate | cytosol | 4.2.1.11 | ERR2230153.contigs.RAST.CDS.1452 | -
Pyruvate Kinase | ADP + H+ + Phosphoenolpyruvate => ATP + Pyruvate | cytosol | 2.7.1.40 | ERR2230153.contigs.RAST.CDS.1486 | -
L-Lactate Dehydrogenase | L-lactate + NAD+ <=> H+ + NADH + Pyruvate | cytosol | 1.1.1.27 | ERR2230153.contigs.RAST.CDS.817 | -
glucose-1-phosphate adenylyltransferase | ATP + D-Glucose 1-phosphate + H+ => ADP alpha-D-glucoside(2-) + Diphosphate | cytosol | 2.7.7.27 | ERR2230153.contigs.RAST.CDS.1527 and unknown gene | -
Hexokinase (D-Glucose:ATP) | ATP + D-glucose => ADP + D-Glucose 6-phosphate + H+ | cytosol | 2.7.1.1, 2.7.1.2 | - | -
pyruvate dehydrogenase (dihydrolipoamide dehydrogenase) | dihydrolipoamide + NAD+ => H+ + lipoamide + NADH | cytosol | 1.8.1.4 | ERR2230153.contigs.RAST.CDS.1767 | -
Phosphoglycerate Mutase | D-Glycerate 2-phosphate <=> 3-Phospho-D-glycerate | cytosol | 5.4.2.1, 5.4.2.11, 5.4.2.12 | ERR2230153.contigs.RAST.CDS.1136 | -

Subsystem: Glycolysis/gluconeogenesis